Organism: Aspergillus versicolor CBS 583.65. Proteins placed by automatic annotation (unreviewed entries).

Sub-pathway: L-threonine from L-aspartate
Step 3 of 5: homoserine dehydrogenase (EC 1.1.1.3). Genes: ASPVEDRAFT_129152 (A0A1L9PFC0), ASPVEDRAFT_57097 (A0A1L9Q277)
  L-homoserine + NADP(+) = L-aspartate 4-semialdehyde + NADPH + H(+) [RHEA:15761]
Step 4 of 5: homoserine kinase (EC 2.7.1.39). Genes: ASPVEDRAFT_201276 (A0A1L9PZL0)
  L-homoserine + ATP = O-phospho-L-homoserine + ADP + H(+) [RHEA:13985]
Step 5 of 5: threonine synthase (EC 4.2.3.1). Genes: ASPVEDRAFT_39439 (A0A1L9PF30)
  O-phospho-L-homoserine + H2O = L-threonine + phosphate [RHEA:10840]

Pathway: L-threonine biosynthesis (amino-acid biosynthesis) in Aspergillus versicolor CBS 583.65.
